1,4-dihydroxy-2-naphthoate biosynthesis in Staphylococcus aureus subsp. aureus USA300

Class: Quinol/quinone metabolism. Proteins placed by automatic annotation (unreviewed entries).

Sub-pathway: 1,4-dihydroxy-2-naphthoate from chorismate
Step 3 of 7: 2-succinyl-6-hydroxy-2,4-cyclohexadiene-1-carboxylate synthase (EC 4.2.99.20). Genes: menH (SAUSA300_0947, A0A0H2XHI9)
  5-enolpyruvoyl-6-hydroxy-2-succinyl-cyclohex-3-ene-1-carboxylate = (1R,6R)-6-hydroxy-2-succinyl-cyclohexa-2,4-diene-1-carboxylate + pyruvate [RHEA:25597]
Step 4 of 7: o-succinylbenzoate synthase (EC 4.2.1.113). Genes: menC (SAUSA300_1735, A0A0H2XI82)
  (1R,6R)-6-hydroxy-2-succinyl-cyclohexa-2,4-diene-1-carboxylate = 2-succinylbenzoate + H2O [RHEA:10196]
Step 6 of 7: 1,4-dihydroxy-2-naphthoyl-CoA synthase (EC 4.1.3.36). Genes: menB (SAUSA300_0948, A0A0H2XH50)
  2-succinylbenzoyl-CoA + H(+) = 1,4-dihydroxy-2-naphthoyl-CoA + H2O [RHEA:26562]
